Organism: Solanum lycopersicum
Source: MapMan bin assignment (MapMan store resource 539)

Proton-translocating pyrophosphatase (5):
LOC101246569 LOC101261420 LOC101263674 VP1 VP2

Proton-translocating pyrophosphatase (1):
LeVP3

MapMan bin: Solute transport > primary active transport > VHP PPase family
Identifier: 24.1.4
Parent bin: Solute transport > primary active transport
Child terms with annotated genes: Solute transport > primary active transport > VHP PPase family > proton-translocating pyrophosphatase (VHP1) (5); Solute transport > primary active transport > VHP PPase family > proton-translocating pyrophosphatase (VHP2) (1)
